FoF1-type ATP synthase in Ramlibacter tataouinensis TTB310

Genome GCF_000215705.1 (Betaproteobacteria); 8 of 12 orthologous groups present.

- AtpA, FoF1-type ATP synthase, alpha subunit (COG0056; EC 7.1.2.2): RTA_RS01800 (WP_013899663.1, 517 aa)
  ATP + H2O + 4 H(+)(in) = ADP + phosphate + 5 H(+)(out)
- AtpD, FoF1-type ATP synthase, beta subunit (COG0055; EC 7.1.2.2): RTA_RS01810 (WP_013899665.1, 469 aa)
  ATP + H2O + 4 H(+)(in) = ADP + phosphate + 5 H(+)(out)
- AtpG, FoF1-type ATP synthase, gamma subunit (COG0224; EC 7.1.2.2): RTA_RS01805 (WP_013899664.1, 294 aa)
  ATP + H2O + 4 H(+)(in) = ADP + phosphate + 5 H(+)(out)
- AtpH, FoF1-type ATP synthase, delta subunit (COG0712; EC 7.1.2.2): RTA_RS01795 (WP_013899662.1, 176 aa)
  ATP + H2O + 4 H(+)(in) = ADP + phosphate + 5 H(+)(out)
- AtpC, FoF1-type ATP synthase, epsilon subunit (COG0355; EC 7.1.2.2): RTA_RS01815 (WP_013899666.1, 142 aa)
  ATP + H2O + 4 H(+)(in) = ADP + phosphate + 5 H(+)(out)
- AtpB, FoF1-type ATP synthase, membrane subunit a (COG0356; EC 7.1.2.2): RTA_RS01780 (WP_041674958.1, 292 aa)
  ATP + H2O + 4 H(+)(in) = ADP + phosphate + 5 H(+)(out)
- AtpF, FoF1-type ATP synthase, membrane subunit b or b' (COG0711; EC 7.1.2.2): RTA_RS01790 (WP_013899661.1, 156 aa)
  ATP + H2O + 4 H(+)(in) = ADP + phosphate + 5 H(+)(out)
- AtpE, FoF1-type ATP synthase, membrane subunit c/Archaeal/vacuolar-type H+-ATPase, subunit K (COG0636; EC 7.1.2.2): RTA_RS01785 (WP_013899660.1, 82 aa), RTA_RS14220 (WP_013902110.1, 80 aa)
  ATP + H2O + 4 H(+)(in) = ADP + phosphate + 5 H(+)(out)
Not found in this genome: AtpI (COG3312), AtpZ (COG5336), Atp1 (COG5756), AtpR (COG5757)
